# Cholesterol metabolism - Equus asinus (ass)
KEGG pathway eai04979
Organism: Equus asinus (ass) (Eukaryotes > Animals > Mammals > Perissodactyla)
Genes are placed on KEGG's reference pathway by orthology. The organism may not use every step.
Class: Organismal Systems > Digestive system

Cholesterol is an essential component of mammalian cell membranes as well as a precursor of bile acids, vitamin D and steroid hormones. Cholesterol homeostasis in humans is regulated by well-balanced mechanisms of intestinal uptake, endogenous synthesis, transport in lipoprotein particles, and biliary excretion. Its abnormal metabolism can lead to increased risk for various endocrine disorders and cardiovascular diseases.

## Interactions and regulation (reference wiring, genes placed by orthology)
- APOC2 activates LPL.
- ABCA1 binds APOA1.
- APOA1 activates LCAT.
- APOC1 activates LCAT.
- APOH activates LPL.
- ANGPTL8 activates ANGPTL3/ANGPTL4.
- ANGPTL3/ANGPTL4 inhibits LPL.
- APOA1 binds ABCA1.
- APOB binds SORT1 and LDLR.
- PCSK9 inhibits LDLR by binding.
- LDLRAP1 binds LDLR.
- APOE binds LRP1/LRP2.
- LRPAP1 inhibits LRP1/LRP2.
- MYLIP ubiquitinates LDLR.
- STARD3 binds VAPA/VAPB.
- NPC1 binds OSBPL5.
- STARD3 binds VDAC1 group (VDAC1, VDAC2, VDAC3, LOC106837945).
- VDAC1 group binds TSPO2/TSPO.
- TSPO2/TSPO binds VDAC1 group.
- VDAC1 group binds STAR.
- SORT1 binds APOB.

## Genes
- CYP27A1 (106838458): sterol 26-hydroxylase, mitochondrial [K00488; EC 1.14.15.15]
- CYP7A1 (106841669): LOW QUALITY PROTEIN: cytochrome P450 7A1 [K00489; EC 1.14.14.23]
- SOAT1 (106833928): sterol O-acyltransferase 1 isoform X1 [K00637; EC 2.3.1.26]
- SOAT2 (106835276): sterol O-acyltransferase 2 [K00637; EC 2.3.1.26]
- LCAT (106822471): phosphatidylcholine-sterol acyltransferase isoform X1 [K00650; EC 2.3.1.43]
- LIPA (106831920): lysosomal acid lipase/cholesteryl ester hydrolase isoform X4 [K01052; EC 3.1.1.13]
- LPL (106831205): lipoprotein lipase [K01059; EC 3.1.1.34]
- APOE (106838881): apolipoprotein E [K04524]
- LRP1 (106832930): prolow-density lipoprotein receptor-related protein 1 isoform X1 [K04550]
- ABCA1 (106830496): ATP-binding cassette, subfamily A (ABC1), member 1 [K05641]
- ABCB11 (106843503): bile salt export pump isoform X1 [K05664]
- ABCG5 (106826316): ATP-binding cassette, subfamily G (WHITE), member 5 (sterolin 1) [K05683]
- ABCG8 (106826307): ATP-binding cassette, subfamily G (WHITE), member 8 (sterolin 2) [K05684]
- TSPO2 (106824616): translocator protein [K05770]
- TSPO (106845944): translocator protein [K05770]
- VDAC1 (106834658): voltage-dependent anion-selective channel protein 1 [K05862]
- LOC106837945 (106837945): voltage-dependent anion channel protein 1 [K05862]
- VAPA (106828651): vesicle-associated membrane protein-associated protein A [K06096]
- LRP2 (106843534): low density lipoprotein-related protein 2 [K06233]
- CD36 (106833451): platelet glycoprotein 4 [K06259]
- APOA1 (106840253): apolipoprotein A-I [K08757]
- APOA2 (106827587): apolipoprotein A-II [K08758]
- APOC3 (106840252): apolipoprotein C-III [K08759]
- APOA4 (106840251): apolipoprotein A-IV [K08760]
- PLTP (106843037): phospholipid transfer protein [K08761]
- ANGPTL4 (106844491): angiopoietin-related protein 4 [K08767]
- MYLIP (106836552): E3 ubiquitin-protein ligase MYLIP [K10637; EC 2.3.2.27]
- VAPB (106824834): vesicle-associated membrane protein-associated protein B/C isoform X1 [K10707]
- NPC1 (106828635): NPC intracellular cholesterol transporter 1 [K12385]
- SORT1 (106827375): sortilin isoform X1 [K12388]
- LDLR (106846613): LOW QUALITY PROTEIN: low-density lipoprotein receptor [K12473]
- LDLRAP1 (106839944): low density lipoprotein receptor adapter protein 1 [K12474]
- PCSK9 (106833161): LOW QUALITY PROTEIN: proprotein convertase subtilisin/kexin type 9 [K13050; EC 3.4.21.-]
- NPC2 (106827716): NPC intracellular cholesterol transporter 2 [K13443]
- SCARB1 (106844877): scavenger receptor class B member 1 isoform X2 [K13885]
- NCEH1 (106847538): neutral cholesterol ester hydrolase 1 [K14349; EC 3.1.1.-]
- APOB (106847232): apolipoprotein B-100 [K14462]
- VDAC2 (106843557): voltage-dependent anion-selective channel protein 2 [K15040]
- VDAC3 (106828962): voltage-dependent anion-selective channel protein 3 isoform X1 [K15041]
- STAR (106824666): steroidogenic acute regulatory protein, mitochondrial [K16931]
- APOH (106835346): beta-2-glycoprotein 1 [K17305]
- OSBPL5 (106826119): oxysterol-binding protein-related protein 5 [K20464]
- LIPC (106830044): hepatic triacylglycerol lipase [K22283; EC 3.1.1.3]
- LIPG (106834584): endothelial lipase isoform X1 [K22284; EC 3.1.1.3]
- APOC1 (106838867): apolipoprotein C-I [K22286]
- APOC2 (106848427): apolipoprotein C-II [K22287]
- ANGPTL3 (106839758): angiopoietin-like 3 [K22288]
- ANGPTL8 (106846611): angiopoietin-like 8 [K22289]
- LRPAP1 (106842028): alpha-2-macroglobulin receptor-associated protein [K22290]
- STARD3 (106826393): StAR-related lipid transfer protein 3 [K22291]
